Mismatch repair - Enterobacter pseudoroggenkampii
KEGG pathway epu03430
Organism: Enterobacter pseudoroggenkampii (Prokaryotes > Bacteria > Enterobacteria > Enterobacter)
Genes are placed on KEGG's reference pathway by orthology. The organism may not use every step.
Class: Genetic Information Processing > Replication and repair

DNA mismatch repair (MMR) is a highly conserved biological pathway that plays a key role in maintaining genomic stability. MMR corrects DNA mismatches generated during DNA replication, thereby preventing mutations from becoming permanent in dividing cells. MMR also suppresses homologous recombination and was recently shown to play a role in DNA damage signaling. Defects in MMR are associated with genome-wide instability, predisposition to certain types of cancer including HNPCC, resistance to certain chemotherapeutic agents, and abnormalities in meiosis and sterility in mammalian systems. The Escherichia coli MMR pathway has been extensively studied and is well characterized. In E. coli, the mismatch-activated MutS-MutL-ATP complex licenses MutH to incise the nearest unmethylated GATC sequence. UvrD and an exonuclease generate a gap. This gap is filled by pol III and DNA ligase. The GATC sites are then methylated by Dam. Several human MMR proteins have been identified based on their homology to E. coli MMR proteins. These include human homologs of MutS and MutL. Although E. coli MutS and MutL proteins are homodimers, human MutS and MutL homologs are heterodimers. The role of hemimethylated dGATC sites as a signal for strand discrimination is not conserved from E. coli to human. Human MMR is presumed to be nick-directed in vivo, and is thought to discriminate daughter and template strands using a strand-specific nick.

[Genes]
mutS (QVH39_18445): DNA mismatch repair protein MutS [K03555]
mutL (QVH39_02010): DNA mismatch repair endonuclease MutL [K03572]
mutH (QVH39_18820): DNA mismatch repair endonuclease MutH [K03573]
uvrD (QVH39_22270): DNA helicase II [K03657; EC 5.6.2.4]
sbcB (QVH39_15080): exodeoxyribonuclease I [K01141; EC 3.1.11.1]
xseA (QVH39_17215): exodeoxyribonuclease VII large subunit [K03601; EC 3.1.11.6]
xseB (QVH39_04790): exodeoxyribonuclease VII small subunit [K03602; EC 3.1.11.6]
exoX (QVH39_14270): exodeoxyribonuclease X [K10857; EC 3.1.11.-]
recJ (QVH39_19060): single-stranded-DNA-specific exonuclease RecJ [K07462; EC 3.1.-.-]
ssb1 (QVH39_01555): single-stranded DNA-binding protein SSB1 [K03111]
dnaE (QVH39_04050): DNA polymerase III subunit alpha [K02337; EC 2.7.7.7]
dnaN (QVH39_00010): DNA polymerase III subunit beta [K02338; EC 2.7.7.7]
dnaX (QVH39_05100): DNA polymerase III subunit gamma/tau [K02343; EC 2.7.7.7]
holA (QVH39_06060): DNA polymerase III subunit delta [K02340; EC 2.7.7.7]
holB (QVH39_08745): DNA polymerase III subunit delta' [K02341; EC 2.7.7.7]
dnaQ (QVH39_04210): DNA polymerase III subunit epsilon [K02342; EC 2.7.7.7]
QVH39_14260: DNA polymerase III subunit theta [K02345; EC 2.7.7.7]
holC (QVH39_20710): DNA polymerase III subunit chi [K02339; EC 2.7.7.7]
QVH39_03045: DNA polymerase III subunit psi [K02344; EC 2.7.7.7]
ligA (QVH39_16690): NAD-dependent DNA ligase LigA [K01972; EC 6.5.1.2]
ligB (QVH39_00445): NAD-dependent DNA ligase LigB [K01972; EC 6.5.1.2]
dam (QVH39_21475): adenine-specific DNA-methyltransferase [K06223; EC 2.1.1.72]
